Isoleucine, leucine, valine biosynthesis in Hungatella hathewayi DSM 13479

Genome GCF_025149285.1 (Clostridia); 10 of 11 orthologous groups present.

- IlvA, Threonine deaminase (COG1171; EC 4.3.1.19): NQ487_RS08105 (WP_006776491.1, 401 aa), NQ487_RS14460 (WP_022031224.1, 407 aa)
- IlvB, Acetolactate synthase large subunit (COG0028; EC 2.2.1.6): NQ487_RS01305 (WP_039890832.1, 373 aa), NQ487_RS04130 (WP_039893662.1, 664 aa), NQ487_RS18665 (WP_006776262.1, 577 aa), NQ487_RS26090 (WP_006770650.1, 559 aa)
- IlvH, Acetolactate synthase small subunit (COG0440; EC 2.2.1.6): NQ487_RS16040 (WP_002603814.1, 166 aa), NQ487_RS18670 (WP_006776263.1, 165 aa)
- IlvC, Ketol-acid reductoisomerase (COG0059; EC 1.1.1.86): NQ487_RS16035 (WP_022032753.1, 336 aa)
- IlvD, Dihydroxyacid dehydratase (COG0129; EC 4.2.1.9): NQ487_RS16760 (WP_118041254.1, 560 aa), NQ487_RS23185 (WP_259951799.1, 587 aa), NQ487_RS26095 (WP_006770651.1, 556 aa), NQ487_RS28180 (WP_006770998.1, 573 aa)
- LeuA, Isopropylmalate synthase (COG0119; EC 2.3.3.13): NQ487_RS27545 (WP_022031785.1, 554 aa)
- LeuC, 3-isopropylmalate dehydratase large subunit (COG0065; EC 4.2.1.33): NQ487_RS16020 (WP_022032750.1, 421 aa)
- LeuD, 3-isopropylmalate dehydratase small subunit (COG0066; EC 4.2.1.33): NQ487_RS16015 (WP_118040490.1, 161 aa)
- IlvE, Branched-chain amino acid aminotransferase (COG0115; EC 2.6.1.42): NQ487_RS13155 (WP_006774778.1, 341 aa)
- AspB, Alanine aminotransferase (COG0436; EC 2.6.1.2): NQ487_RS02515 (WP_039890478.1, 389 aa), NQ487_RS10250 (WP_118040224.1, 402 aa), NQ487_RS10355 (WP_006773060.1, 409 aa), NQ487_RS12530 (WP_022033700.1, 396 aa), NQ487_RS24950 (WP_006774837.1, 388 aa)
Not found in this genome: TyrB (COG1448)
